Purine salvage in Cytophaga hutchinsonii ATCC 33406

Genome GCF_000014145.1 (Bacteroidota); 1 of 5 orthologous groups present.

- Apt, Adenine/guanine phosphoribosyltransferases (COG0503; EC 2.4.2.7): CHU_RS09805 (WP_011585388.1, 181 aa)
Not found in this genome: DeoD (COG0813), XapA (COG0005), HptA (COG0634), Hpt1 (COG2236)
